Pathway: C5-Branched dibasic acid metabolism - Ferrovibrio terrae
KEGG pathway fer00660
Organism: Ferrovibrio terrae (Prokaryotes > Bacteria > Alphaproteobacteria > Ferrovibrio)
Derived from the reference map by orthology, which does not show that the pathway is active here.
Class: Metabolism > Carbohydrate metabolism

Isoleucine biosynthesis, pyruvate => 2-oxobutanoate (module M00535, partly present)
Step 1: Pyruvate => (R)-2-Methylmalate. Reaction R07399. No gene is listed for this step.
Step 2: (R)-2-Methylmalate <=> 2-Methylmaleate. (R)-2-Methylmalate <=> 2-Methylmaleate + H2O (R03896, EC 4.2.1.35). Catalysed by 3-isopropylmalate/(R)-2-methylmalate dehydratase large subunit: FNB15_19985, leuC (FNB15_03980); 3-isopropylmalate/(R)-2-methylmalate dehydratase small subunit: FNB15_19980, leuD (FNB15_03985).
Step 3: 2-Methylmaleate <=> D-erythro-3-Methylmalate. 2-Methylmaleate + H2O <=> D-erythro-3-Methylmalate (R03898, EC 4.2.1.35). Catalysed by 3-isopropylmalate/(R)-2-methylmalate dehydratase large subunit: FNB15_19985, leuC; 3-isopropylmalate/(R)-2-methylmalate dehydratase small subunit: FNB15_19980, leuD.
Step 4: D-erythro-3-Methylmalate <=> 2-Oxobutanoate. 2-Oxobutanoate + CO2 + NADH + H+ <=> D-erythro-3-Methylmalate + NAD+ (R00994, EC 1.1.1.85). Catalysed by 3-isopropylmalate dehydrogenase: leuB (FNB15_03990).

Further reactions
  Pyruvate => Parapyruvate. Parapyruvate <=> 2 Pyruvate (R00008, EC 4.1.3.17). Catalysed by 4-hydroxy-4-methyl-2-oxoglutarate aldolase: FNB15_01435.
  Pyruvate => (S)-2-Acetolactate. (S)-2-Acetolactate + CO2 <=> 2 Pyruvate (R00226, EC 2.2.1.6). Catalysed by acetolactate synthase I/II/III large subunit: FNB15_01030, FNB15_18370, FNB15_00480; acetolactate synthase I/III small subunit: ilvN (FNB15_01025).
  Propanoyl-CoA + Glyoxylate <=> L-erythro-3-Methylmalyl-CoA (R00934, EC 4.1.3.24). Catalysed by malyl-CoA/(S)-citramalyl-CoA lyase: FNB15_09270.
  L-erythro-3-Methylmalyl-CoA <=> 2-Methylfumaryl-CoA. L-erythro-3-Methylmalyl-CoA <=> 2-Methylfumaryl-CoA + H2O (R05076, EC 4.2.1.148). Catalysed by 2-methylfumaryl-CoA hydratase: FNB15_04090.
  Itaconate <=> Itaconyl-CoA. ATP + Itaconate + CoA <=> ADP + Orthophosphate + Itaconyl-CoA (R02404, EC 6.2.1.5). Catalysed by succinyl-CoA synthetase alpha subunit: sucD (FNB15_02270); succinyl-CoA synthetase beta subunit: sucC (FNB15_02275).
  (3S)-Citramalyl-CoA <=> Pyruvate. (3S)-Citramalyl-CoA <=> Acetyl-CoA + Pyruvate (R00237, EC 4.1.3.25). Catalysed by malyl-CoA/(S)-citramalyl-CoA lyase: FNB15_09270.
